MapMan bin: Lipid metabolism > lipid degradation > phospholipase activities > phospholipase D activities > phospholipase D (PLD-delta)
Species: Brachypodium distachyon
Database: MapMan bin assignment (PLAZA 5.0)
Identifier: 5.7.2.4.3
Parent bin: Lipid metabolism > lipid degradation > phospholipase activities > phospholipase D activities

Genes assigned to this bin (2):
- LOC100840776 (phospholipase D delta)
- LOC100835966 (phospholipase D delta)
